Pathway: Teichoic acid biosynthesis - Oxynema aestuarii
KEGG pathway oxy00552
Organism: Oxynema aestuarii (Prokaryotes > Bacteria > Cyanobacteriota > Oxynema)
Derived from the reference map by orthology, which does not show that the pathway is active here.
Class: Metabolism > Glycan biosynthesis and metabolism

[Reactions]
di-trans,poly-cis-Undecaprenyl diphosphate => di-trans,poly-cis-Undecaprenyl phosphate. di-trans,poly-cis-Undecaprenyl diphosphate + H2O <=> di-trans,poly-cis-Undecaprenyl phosphate + Orthophosphate (R05627, EC 3.6.1.27). Catalysed by undecaprenyl-diphosphatase: HCG48_05250.
UDP-N-acetyl-D-glucosamine + di-trans,poly-cis-Undecaprenyl phosphate => N-Acetyl-alpha-D-glucosaminyl-diphospho-ditrans,octacis-undecaprenol. UDP-N-acetyl-D-glucosamine + di-trans,poly-cis-Undecaprenyl phosphate <=> N-Acetyl-alpha-D-glucosaminyl-diphospho-ditrans,octacis-undecaprenol + UMP (R12859, EC 2.7.8.33). Catalysed by UDP-GlcNAc:undecaprenyl-phosphate/decaprenyl-phosphate GlcNAc-1-phosphate transferase: HCG48_21000.
N-Acetyl-alpha-D-glucosaminyl-diphospho-ditrans,octacis-undecaprenol + UDP-N-acetyl-D-mannosamine => N-Acetyl-beta-D-mannosaminyl-(1->4)-N-acetyl-alpha-D-glucosaminyl-diphospho-ditrans,octacis-undecaprenol. UDP-N-acetyl-D-mannosamine + N-Acetyl-alpha-D-glucosaminyl-diphospho-ditrans,octacis-undecaprenol <=> N-Acetyl-beta-D-mannosaminyl-(1->4)-N-acetyl-alpha-D-glucosaminyl-diphospho-ditrans,octacis-undecaprenol + UDP (R06129, EC 2.4.1.187). Catalysed by N-acetylglucosaminyldiphosphoundecaprenol N-acetyl-beta-D-mannosaminyltransferase: HCG48_13535, HCG48_18920, HCG48_22880.

[Other genes on the map]
HCG48_08925: LCP family protein [K01005; EC 2.7.8.-]
HCG48_21730: LCP family protein [K01005; EC 2.7.8.-]
